Disease: Brain Contusion
Species: Mus musculus
Database: Rat Genome Database disease ontology annotations
Description: A bruise of the brain from an impact of the skull.
Identifier: DOID:9005020
Synonyms: Brain Contusions; Cerebellar Contusion; Cerebellar Contusions; Cerebral Contusion; Cerebral Contusions; Contusio Cerebri
Parent terms: is a traumatic brain injury; is a Contusions
Evidence codes: ISO sequence orthology

Genes annotated directly (6):
- Il1b (interleukin 1 beta): treatment, ISO PMID:31654641
- Casp3 (caspase 3): treatment, ISO PMID:28140659
- Tnf (tumor necrosis factor): treatment, ISO PMID:31654641
- Pycard (PYD and CARD domain containing): treatment, ISO PMID:19401709
- C3 (complement component 3): ameliorates, ISO PMID:31654641
- Casp8 (caspase 8): treatment, ISO PMID:28140659
